Organism: Pisum sativum
Source: MapMan bin assignment (PLAZA 5.0)

Genes assigned to this bin (2):
- Psat7g018360
- Psat4g073560

MapMan bin: Lipid metabolism > glycerolipid biosynthesis > phosphatidylglycerol > phosphatidylglycerophosphate phosphatase (PTPMT)
Identifier: 5.2.7.4
Parent bin: Lipid metabolism > glycerolipid biosynthesis > phosphatidylglycerol
